A KEGG organism pathway
Organism: Empedobacter stercoris (Prokaryotes > Bacteria > Bacteroidota > Empedobacter)
Projected from a reference pathway through KEGG orthologs, so not all of it need apply to this organism.

[Reactions]
  Chloroacetaldehyde => Chloroacetic acid. Chloroacetaldehyde + NAD+ + H2O <=> Chloroacetic acid + NADH + H+ (R05286, EC 1.2.1.3). Catalysed by aldehyde dehydrogenase (NAD+): HNV03_04770.
  trans-3-Chloroallyl aldehyde => trans-3-Chloroacrylic acid. trans-3-Chloroallyl aldehyde + H2O <=> trans-3-Chloroacrylic acid + 2 H+ (R05237, EC 1.2.1.3). Catalysed by aldehyde dehydrogenase (NAD+): HNV03_04770.
  cis-3-Chloroallyl aldehyde => cis-3-Chloroacrylic acid. cis-3-Chloroallyl aldehyde + H2O <=> cis-3-Chloroacrylic acid + 2 H+ (R05238, EC 1.2.1.3). Catalysed by aldehyde dehydrogenase (NAD+): HNV03_04770.

The pathway described above: Chloroalkane and chloroalkene degradation - Empedobacter stercoris
KEGG pathway este00625
Class: Metabolism > Xenobiotics biodegradation and metabolism
